Polypeptide chain elongation in Acinetobacter baumannii

Class: Protein biosynthesis. Proteins placed by automatic annotation (unreviewed entries).

Other members. Genes: efp (A7M90_05255, V5VBC5), efp (ABUW_1141, A0A0D5YG53)
